Alternate Carbon Metabolism in Thermoanaerobacter kivui DSM 2030 LKT 1
Subsystem of EMBL GEMs Thermoanaerobacter kivui DSM 2030 LKT 1, a genome-scale metabolic model of Thermoanaerobacter kivui DSM 2030 LKT 1. It holds 42 reactions and 39 genes.
The model file names no subsystems; reactions are grouped by the subsystem or pathway that their identifiers have in BiGG, VMH, KEGG or MetaCyc, so a group may be only a fragment of its pathway.

reaction | equation | compartment | EC | gene rule | PMID
ALCD1: Alcohol dehydrogenase (methanol) | Methanol + NAD+ <=> Formaldehyde + H+ + NADH | cytosol | 1.1.1.244 | - | -
AMANK: N-acetyl-D-mannosamine kinase | N-Acetyl-D-mannosamine + ATP => N-Acetyl-D-mannosamine 6-phosphate + ADP + H+ | cytosol | 2.7.1.60 | WP_049685602.1 | -
AMANAPEr: N-acetylmannosamine 6-phosphate epimerase | N-Acetyl-D-mannosamine 6-phosphate <=> N-Acetyl-D-glucosamine 6-phosphate | cytosol | 5.1.3.9 | - | -
AGDC: N-acetylglucosamine-6-phosphate deacetylase | N-Acetyl-D-glucosamine 6-phosphate + H2O => Acetate + D-Glucosamine 6-phosphate | cytosol | 3.5.1.25 | WP_049684384.1 | -
ARABDI: L-fucose isomerase | D Arabinose <=> D-Ribulose | cytosol | 5.3.1.3 | WP_049686232.1 | -
ARGDr: Arginine deiminase | L-Arginine + H2O => L-Citrulline + Ammonium | cytosol | 3.5.3.6 | WP_003868916.1 | -
CDGUNPD: 3,5-cyclic-nucleotide phosphodiesterase | H2O + Cyclic diguanosine monophosphate => H+ + 5-Phosphoguanylyl(3->5)guanosine | cytosol | - | WP_049684273.1 or WP_049684947.1 or WP_049685407.1 or WP_049686098.1 or WP_084574210.1 | -
CYTDH: Cytidine hydrolase | Cytidine + H2O => Cytosine + D-Ribose | cytosol | 3.2.2.8 | - | -
RBK: Ribokinase | ATP + D-Ribose => ADP + H+ + Alpha-D-Ribose 5-phosphate | cytosol | 2.7.1.15 | WP_049684450.1 | -
PPM: Phosphopentomutase | Alpha-D-Ribose 1-phosphate <=> Alpha-D-Ribose 5-phosphate | cytosol | 5.4.2, 5.4.2.2, 5.4.2.7 | WP_049684571.1 | -
FRUK: Fructose-1-phosphate kinase | ATP + D-Fructose 1-phosphate => ADP + D-Fructose 1,6-bisphosphate + H+ | cytosol | 2.7.1.56 | WP_049686012.1 | -
G3PD2: Glycerol-3-phosphate dehydrogenase (NADP) | Glycerol 3-phosphate + NADP+ <=> Dihydroxyacetone phosphate + H+ + NADPH | cytosol | 1.1.1.94 | WP_049685391.1 | -
ALKP: Alkaline phosphatase | Dihydroxyacetone phosphate + H2O => Dihydroxyacetone + Phosphate | cytosol | 3.1.3.2 | WP_049684270.1 | -
TGBPA: Tagatose-bisphosphate aldolase | D-Tagatose 1,6-biphosphate <=> Dihydroxyacetone phosphate + Glyceraldehyde 3-phosphate | cytosol | 4.1.2.40 | - | -
GLTPD: Galactitol-1-phosphate dehydrogenase | Galactitol 1-phosphate + NAD+ <=> H+ + NADH + D-Tagatose 6-phosphate | cytosol | 1.1.1.251, 1.1.1. | - | -
PFK_2: Phosphofructokinase | ATP + D-Tagatose 6-phosphate => ADP + H+ + D-Tagatose 1,6-biphosphate | cytosol | 2.7.1.56 | WP_049685524.1 or WP_049685674.1 | -
GLYCTO4: Glycolate oxidase | 2-Demethylmenaquinone 8 + Glycolate => 2-Demethylmenaquinol 8 + Glyoxylate | cytosol | - | - | -
HPYRRx: Hydroxypyruvate reductase (NADH) | H+ + Hydroxypyruvate + NADH => (R)-Glycerate + NAD+ | cytosol | 1.1.1.81 | WP_049685593.1 or WP_049686027.1 | -
INOSR: Ketoinositol reductase | Myo-Inositol + NADP+ <=> H+ + NADPH + 2-Inosose | cytosol | - | WP_049684728.1 | -
LCARS: Lacaldehyde reductase (S-propane-1,2-diol forming) | H+ + L-Lactaldehyde + NADH <=> (S)-Propane-1,2-diol + NAD+ | cytosol | 1.1.1.77 | WP_049684436.1 | -
M1PD: Mannitol-1-phosphate 5-dehydrogenase | D-Mannitol 1-phosphate + NAD+ <=> D-Fructose 6-phosphate + H+ + NADH | cytosol | 1.1.1.17 | WP_049684458.1 | -
MAN6PI: Mannose-6-phosphate isomerase | D-Mannose 6-phosphate <=> D-Fructose 6-phosphate | cytosol | 5.3.1.8 | WP_049684289.1 or WP_049685471.1 | -
MLTG5: Maltodextrin glucosidase (maltoheptaose) | H2O + Maltoheptaose => D-Glucose + Maltohexaose | cytosol | 3.2.1.20 | WP_049685531.1 | -
MLTG4: Maltodextrin glucosidase (maltohexaose) | H2O + Maltohexaose => D-Glucose + Maltopentaose | cytosol | 3.2.1.20 | WP_049685531.1 | -
MLTG3: Maltodextrin glucosidase (maltopentaose) | H2O + Maltopentaose => D-Glucose + Maltotetraose | cytosol | 3.2.1.74 | WP_049685531.1 | -
MLTG2: Maltodextrin glucosidase (maltotetraose) | H2O + Maltotetraose => D-Glucose + Maltotriose | cytosol | - | WP_049685531.1 | -
MLTG1: Maltodextrin glucosidase (maltotriose) | H2O + Maltotriose => D-Glucose + Maltose | cytosol | 3.2.1.20 | WP_049685531.1 | -
MTI: Maltose trehalose isomerase | Trehalose <=> Maltose | cytosol | 5.4.99.16 | WP_049684407.1 | -
MMCD: Methylmalonyl-CoA decarboxylase | H+ + (S)-Methylmalonyl-CoA => CO2 + Propanoyl-CoA | cytosol | 4.1.1.9 | - | -
POR3b: Pyruvate synthase | 2-Oxobutanoate + CoA + Ferredoxin (oxidized form 4:2) <=> CO2 + H+ + Propanoyl-CoA + Ferredoxin (reduced form 4:2) | cytosol | - | WP_003870045.1 and WP_003870047.1 and WP_049685715.1 and WP_049685716.1 | -
VOR1b: 4-methyl-2-oxopentaoate dehydrogenase (ferredoxin) | 4-Methyl-2-oxopentanoate + CoA + Ferredoxin (oxidized form 4:2) <=> CO2 + H+ + Isovaleryl-CoA + Ferredoxin (reduced form 4:2) | cytosol | - | WP_003870045.1 and WP_003870047.1 and WP_049685715.1 and WP_049685716.1 | -
VOR2b: 3-methyl-2-oxobutanoate dehydrogenase (ferredoxin) | 3-Methyl-2-oxobutanoate + CoA + Ferredoxin (oxidized form 4:2) <=> CO2 + H+ + Isobutyryl-CoA + Ferredoxin (reduced form 4:2) | cytosol | - | WP_003870045.1 and WP_003870047.1 and WP_049685715.1 and WP_049685716.1 | -
VOR3b: 3-methyl-2-oxopentanoate dehydrogenase (ferredoxin) | (S)-3-Methyl-2-oxopentanoate + CoA + Ferredoxin (oxidized form 4:2) <=> CO2 + H+ + 2-Methylbutanoyl-CoA + Ferredoxin (reduced form 4:2) | cytosol | - | WP_003870045.1 and WP_003870047.1 and WP_049685715.1 and WP_049685716.1 | -
PTA2: Phosphate acetyltransferase | Phosphate + Propanoyl-CoA => CoA + Propanoyl phosphate | cytosol | 2.3.1.8 | WP_049685301.1 | -
PPAKr: Propionate kinase | ADP + Propanoyl phosphate <=> ATP + Propionate (n-C3:0) | cytosol | 2.7.2.15 | WP_049685300.1 | -
ACCOAL: Acetate-CoA ligase (ADP-forming) | ATP + CoA + Propionate (n-C3:0) => ADP + Phosphate + Propanoyl-CoA | cytosol | 6.2.1.13 | - | -
PACCOAL: Phenylacetate-CoA ligase | ATP + CoA + Phenylacetic acid => AMP + Phenylacetyl-CoA + Diphosphate | cytosol | 6.2.1.30 | WP_049684932.1 | -
PGMT: Phosphoglucomutase | D-Glucose 1-phosphate <=> D-Glucose 6-phosphate | cytosol | 5.4.2.5 | WP_049685480.1 or WP_049685620.1 | -
PMANM: Phosphomannomutase | D-Mannose 1-phosphate <=> D-Mannose 6-phosphate | cytosol | 5.4.2.8 | WP_049684763.1 or WP_049685637.1 | -
PPM2: Phosphopentomutase 2 (deoxyribose) | 2-Deoxy-D-ribose 1-phosphate <=> 2-Deoxy-D-ribose 5-phosphate | cytosol | 5.4.2.7 | WP_049684571.1 | -
DRPA: Deoxyribose-phosphate aldolase | 2-Deoxy-D-ribose 5-phosphate => Acetaldehyde + Glyceraldehyde 3-phosphate | cytosol | 4.1.2.4 | WP_049684980.1 | -
UDPG4E: UDPglucose 4-epimerase | UDPglucose <=> UDPgalactose | cytosol | 5.1.3.2 | WP_049684735.1 or WP_049685592.1 | -

Genes: WP_049684384.1, WP_049684270.1, WP_049685602.1, WP_049686232.1, WP_003868916.1, WP_049684273.1, WP_049684947.1, WP_049685407.1, WP_049686098.1, WP_084574210.1, WP_049684980.1, WP_049686012.1, WP_049685391.1, WP_049685593.1, WP_049686027.1, WP_049684728.1, WP_049684436.1, WP_049684458.1, WP_049684289.1, WP_049685471.1, WP_049685531.1, WP_049684407.1, WP_049684932.1, WP_049685524.1, WP_049685674.1, WP_049685480.1, WP_049685620.1, WP_049684763.1, WP_049685637.1, WP_003870045.1, WP_003870047.1, WP_049685715.1, WP_049685716.1, WP_049685300.1, WP_049684571.1, WP_049685301.1, WP_049684450.1, WP_049684735.1, WP_049685592.1